Hexose metabolism in Streptococcus vicugnae

Class: Carbohydrate metabolism. Proteins placed by automatic annotation (unreviewed entries).

Member: aldose 1-epimerase (EC 5.1.3.3). Genes: E0E04_08295 (A0A4R5G350)
  alpha-D-glucose = beta-D-glucose [RHEA:10264]
